L-threonine biosynthesis in Qipengyuania oceanensis

Class: Amino-acid biosynthesis. Proteins placed by automatic annotation (unreviewed entries).

Sub-pathway: L-threonine from L-aspartate
Step 1 of 5: aspartate kinase (EC 2.7.2.4). Genes: GRI48_07245 (A0A844YHJ0)
  L-aspartate + ATP = 4-phospho-L-aspartate + ADP [RHEA:23776]
Step 2 of 5: aspartate-semialdehyde dehydrogenase (EC 1.2.1.11). Genes: asd (GRI48_02715, A0A844YD61)
  L-aspartate 4-semialdehyde + phosphate + NADP(+) = 4-phospho-L-aspartate + NADPH + H(+) [RHEA:24284]
Step 4 of 5: homoserine kinase (EC 2.7.1.39). Genes: thrB (GRI48_05290, A0A844YHF0)
  L-homoserine + ATP = O-phospho-L-homoserine + ADP + H(+) [RHEA:13985]
Step 5 of 5: threonine synthase (EC 4.2.3.1). Genes: GRI48_11245 (A0A844YKN5)
  O-phospho-L-homoserine + H2O = L-threonine + phosphate [RHEA:10840]

Not placed at a step:
Other members. Genes: GRI48_09200 (A0A844YI25)
